Organism: Aurantimicrobium photophilum. Proteins placed by automatic annotation (unreviewed entries).

Member: purine-nucleoside phosphorylase (EC 2.4.2.1). Genes: AURMO_00360 (A0A2Z3RVR9), AURMO_01527 (A0A2Z3S508)
  a purine 2'-deoxy-D-ribonucleoside + phosphate = a purine nucleobase + 2-deoxy-alpha-D-ribose 1-phosphate [RHEA:36431]

Pathway: purine nucleoside salvage (purine metabolism) in Aurantimicrobium photophilum.
